Organism: Scophthalmus maximus. Proteins placed by automatic annotation (unreviewed entries).

Sub-pathway: dopamine from L-tyrosine
Step 1 of 2: tyrosine 3-monooxygenase (EC 1.14.16.2). Genes: SMAX5B_009866 (A0A2U9BYE9)
  (6R)-L-erythro-5,6,7,8-tetrahydrobiopterin + L-tyrosine + O2 = (4aS,6R)-4a-hydroxy-L-erythro-5,6,7,8-tetrahydrobiopterin + L-dopa [RHEA:18201]

Pathway: dopamine biosynthesis (catecholamine biosynthesis) in Scophthalmus maximus.
